anthocyanidin sophoroside metabolism

Organism: Solanum melongena
Source: EggplantCyc enzyme list, placed on PMN pathways by enzyme name (computationally predicted pathway/genome database)

Identifier: PWY-5286
Pathway class: Anthocyanin Biosynthesis; Metabolic Clusters
Linked pathways: delphinidin-3-O-β-D-glucoside -> anthocyanin biosynthesis (delphinidin 3-O-glucoside)
Expected taxonomic range: Magnoliopsida
Expected taxonomic range: Magnoliopsida
References: PMID 11557083, 15577190, 1367882, 7763602, 16045946, 7492373, 8722091, 12031427, 15842621, 11308352, 10227139, 11515552, 11421075, 14581624

Summary (from the reference record of this pathway):
General background: Diverse structures of anthocyanins significantly contribute to flower color, an important floricultural trait in ornamental plants. The 3-O-glucosylated anthocyanins represent the first stable molecules which are further decorated through glycosylation, acylation and methylation involved in fine adjustment and color variation and stabilization. Antocyanidins often occur as sophoroside, i.e. a diglucoside that consists of glucose attached to the 2''-O-position of the 3-O-glucose moiety of anthocyanidins. Such sophoroside, frequently acylated and methylated, are widely found in such plant families as Lamiacea [PMID 11557083], Convolvulaceae [PMID 15577190] [PMID 1367882] [PMID 7763602] [PMID 7492373] [PMID 16045946] and Ranunculacea [PMID 8722091] [PMID 12031427]. The anthocyanidin that confers the bright blue color to Ipomoea nil (a member of the Convolvulacea) is a sophoroside that forms a complex with several caffeoyl residues, known as Heavenly Blue Antocyanin (HBA). Reddish-brown flowers of dusky mutants of Ipomoea nil contain Wedding Bells Anthocyanin (WBA) representing the most favorite flower hue for Japanese floriculturists [PMID 15842621]. Anthocyanidin sophoroside and their derivatives have been demonstrated to exhibit a strong inhibition of maltase when subjected to an α-glucosidase (AGH) inhibitory assay. Acylation of the anthocyanidin sophoroside increased the inhibitory action substantially [PMID 11308352]. Acylation as a promoting agent has also been shown for the antimutagenicity effect against Salmonella typhimurium TA 98 caused by anthocyanidin sophoroside [PMID 10227139] [PMID 11515552]. Although anthocyanidin sophoroside and derivatives are induced by UV-B (290-320 nm) and act as protectants UV-A irradiation (320-400 nm) produces a down regulation of those anthocyanins implying complex interactions between UVA and UVB responses that remain to be addressed [PMID 11421075]. About the pathway: The crucial step in the formation of anthocyanidin sophoroside as precursors for HBA and WBA in Ipomoea is catalyzed by the anthocyanidin 3-O-glucoside 2-O''-glucosyltransferase (3GGT). The enzyme adds glucose to anthocyanidin 3-glucosides at the 2''-O-position of the glucose moiety forming the corresponding sophorosides. Although the enzyme accepts all three major anthocyanidin 3-O-glucoside, anthocyanidin 3,5-diglucoside are not suitable substrates for the 3GGT [PMID 15842621]. The reddish-brown hue of the flowers (WBA) in mutants of Ipomoea is based on pelargonidin- based anthocyanins whereas the blue flower color (HBA) in this plant has been synthesized from cyanidin-based anthocyanins. It has been found that all the mutants are deficient in a gene that encodes flavonoid 3'-hydroxylase (compare leucopelargonidin and leucocyanidin biosynthesis), involved in the earlier steps towards the biosynthesis of anthocyanins [PMID 14581624].

Reactions in order:
1. UDP-α-D-glucose + cyanidin-3-O-β-D-glucoside => cyanidin 3-O-sophoroside + UDP (EC 2.4.1; RXN-8176)
   enzyme: anthocyanidin 3-O-glucoside 2''-O-glucosyltransferase, encoded by SME2.5_03930.1_G00006.1, SME2.5_03930.1_G00007.1
2. UDP-α-D-glucose + pelargonidin-3-O-β-D-glucoside => pelargonidin 3-O-sophoroside + UDP + H+ (EC 2.4.1.-; RXN-8177)
   enzyme: anthocyanidin 3-O-glucoside 2''-O-glucosyltransferase, encoded by SME2.5_03930.1_G00006.1, SME2.5_03930.1_G00007.1
3. UDP-α-D-glucose + delphinidin-3-O-β-D-glucoside => delphinidin 3-O-sophoroside + UDP (EC 2.4.1.-; RXN-8178)
   enzyme: anthocyanidin 3-O-glucoside 2''-O-glucosyltransferase, encoded by SME2.5_03930.1_G00006.1, SME2.5_03930.1_G00007.1

Genes (2): SME2.5_03930.1_G00006.1, SME2.5_03930.1_G00007.1
